PpGpp biosynthesis in Vibrio sinaloensis DSM 21326

Class: Purine metabolism. Proteins placed by automatic annotation (unreviewed entries).

Sub-pathway: ppGpp from GDP
Step 1 of 1: guanosine-3',5'-bis(diphosphate) 3'-diphosphatase (EC 3.1.7.2). Genes: VISI1226_16558 (E8M518)
  guanosine 3',5'-bis(diphosphate) + H2O = GDP + diphosphate + H(+) [RHEA:14253]

Sub-pathway: ppGpp from GTP
Step 2 of 2: guanosine-5'-triphosphate,3'-diphosphate diphosphatase (EC 3.6.1.40). Genes: gppA (VISI1226_20764, E8M207)
  guanosine 3'-diphosphate 5'-triphosphate + H2O = guanosine 3',5'-bis(diphosphate) + phosphate + H(+) [RHEA:13073]
